Carbohydrate-active enzymes of one genome, by CAZy family (locus or protein name [GenBank protein]).
Glycoside Hydrolases (GH) in 52 proteins; GlycosylTransferases (GT) in 29 proteins; Polysaccharide Lyases (PL) in 1 proteins; Carbohydrate Esterases (CE) in 4 proteins; Auxiliary Activitys (AA) in 1 proteins; Carbohydrate-Binding Modules (CBM) in 8 proteins

GH1
  CO996_00610 (Bglh_3) [AUI23808.1]
  CO996_01904 (Bglh_4) [AUI25066.1]
  CO996_00376 (Bglh_1) [AUI23578.1]
  CO996_02229 (Bglc_2) [AUI25381.1]
  CO996_00620 (Gmud_2) [AUI23818.1]
  CO996_00584 (Bglc_1) [AUI23782.1]
  CO996_00379 (Bglh_2) [AUI23581.1]
  CO996_00330 (Gmud_1) [AUI23534.1]
  CO996_01026 (Gmud_3) [AUI24205.1]
  CO996_00034 (Lacg_1) [AUI23242.1]
GH2
  CO996_01556 (LacL) [AUI24727.1]
GH4
  CO996_01905 (LicH) [AUI25067.1]
  CO996_00997 (MalH) [AUI24176.1]
GH13
  CO996_01371 (Mall_2) [AUI24545.1]
  CO996_00375 (Mall_1) [AUI23577.1]
  CO996_00457 (TreA) [AUI23655.1]
  CO996_02756 [AUI25875.1]
GH23
  CO996_01046 (fragment) [AUI24225.1]
  CO996_00271 (IaP) [AUI23475.1]
  CO996_02663 (PgdS) [AUI25782.1]
GH28
  CO996_02430 (PehX) [AUI25578.1]
  CO996_02436 (Pgl_2) [AUI25584.1]
GH32
  CO996_02997 (SacA) [AUI26097.1]
  CO996_02911 (ScrB) [AUI26017.1]
GH36
  CO996_01557 (RafA) [AUI24728.1]
GH38
  CO996_02455 (MngB) [AUI25603.1]
GH43
  CO996_02287 [AUI25438.1]
GH43+CBM91
  CO996_02432 (XynB) [AUI25580.1]
GH51
  CO996_02288 (Abfa_1) [AUI25439.1]
  CO996_02293 (Abfa_2) [AUI25444.1]
GH53+CBM61
  CO996_00037 (GanB) [AUI23245.1]
GH65
  CO996_00418 (MalP) [AUI23618.1]
  CO996_02749 (KojP) [AUI25868.1]
GH73
  CO996_00449 [AUI23647.1]
  CO996_02616 [AUI25737.1]
  CO996_02668 [AUI25787.1]
  CO996_01158 (LytG) [AUI24336.1]
  CO996_02859 [AUI25969.1]
GH73+CBM50
  CO996_01279 [AUI24455.1]
GH73+CBM50+CBM50+CBM50+CBM50+CBM50+CBM50
  CO996_02484 [AUI25632.1]
GH78
  CO996_01344 [AUI24520.1]
GH85
  CO996_00200 (fragment) [AUI23408.1]
GH88
  CO996_02056 (Ugl_2) [AUI25212.1]
  CO996_02054 (Ugl_1) [AUI25210.1]
GH92
  CO996_02458 [AUI25606.1]
GH105
  CO996_02437 (YteR) [AUI25585.1]
GH125
  CO996_02456 [AUI25604.1]
GH154
  CO996_02055 [AUI25211.1]
GH170
  CO996_00640 [AUI23838.1]
  CO996_01262 [AUI24438.1]
GH172
  CO996_00690 [AUI23888.1]
GT1
  CO996_01878 (fragment) [AUI25040.1]
  CO996_01001 [AUI24180.1]
  CO996_01879 (fragment) [AUI25041.1]
GT2
  CO996_00893 (Epsj_1) [AUI24088.1]
  CO996_00559 [AUI23757.1]
  CO996_00894 (Epsh_2) [AUI24089.1]
  CO996_00875 (Epsh_1) [AUI24070.1]
  CO996_00892 (WbbD) [AUI24087.1]
  CO996_00873 (WbbL) [AUI24068.1]
  CO996_01876 (Epsj_2) [AUI25038.1]
  CO996_00250 [AUI23454.1]
  CO996_00397 (PgaC) [AUI23599.1]
GT2+GT2
  CO996_00890 (KfoC) [AUI24085.1]
GT4
  CO996_00932 (DgS) [AUI24127.1]
  CO996_00933 (MgS) [AUI24128.1]
  CO996_01877 [AUI25039.1]
  CO996_01872 (PglH) [AUI25034.1]
GT8
  CO996_01455 (Gspa_1) [AUI24627.1]
  CO996_01456 (Gspa_2) [AUI24628.1]
GT28
  CO996_00779 (MurG) [AUI23976.1]
GT32
  CO996_01873 (SetA) [AUI25035.1]
GT51
  CO996_02452 (PbpF) [AUI25600.1]
  CO996_01289 (Pona_1) [AUI24465.1]
  CO996_01916 (Pona_2) [AUI25076.1]
GT119
  CO996_01198 (Ftsw_1) [AUI24376.1]
  CO996_01419 (Ftsw_2) [AUI24591.1]
  CO996_00564 (Roda_1) [AUI23762.1]
  CO996_03070 (Roda_2) [AUI26170.1]
GTnc
  CO996_00874 [AUI24069.1]
PL9
  CO996_00544 (PelX) [AUI23742.1]
CE4
  CO996_01990 (PgdA) [AUI25147.1]
CE8
  CO996_02434 (PemA) (fragment) [AUI25582.1]
CE9
  CO996_01145 (NagA) [AUI24323.1]
CE12
  CO996_02448 (RhgT) [AUI25596.1]
AA10
  CO996_00918 (GbpA) [AUI24113.1]
CBM34+GH13
  CO996_01400 (BbmA) [AUI24574.1]
CBM50
  CO996_01131 [AUI24310.1]
  CO996_00504 [AUI23702.1]
  CO996_01226 [AUI24403.1]

Together, these records describe Enterococcus faecium Efaecium_ER04484.3A.